GMP biosynthesis in Leptospira harrisiae

Class: Purine metabolism. Proteins placed by automatic annotation (unreviewed entries).

Other members. Genes: CH364_06985 (A0A2N0AQX2)
